Nitrate reduction (assimilation) in Kwoniella heveanensis BCC8398

Class: Nitrogen metabolism. Proteins placed by automatic annotation (unreviewed entries).

Member: nitrite reductase [NAD(P)H] (EC 1.7.1.4); nitrite reductase (NADH) (EC 1.7.1.15). Genes: I316_07837 (A0A1B9GHI3)
  NH4(+) + 3 NAD(+) + 2 H2O = nitrite + 3 NADH + 5 H(+) [RHEA:24628]
  NH4(+) + 3 NADP(+) + 2 H2O = nitrite + 3 NADPH + 5 H(+) [RHEA:24632]
